One subsystem of EMBL GEMs Sphingomonas azotifigens NBRC 15497, a genome-scale metabolic model of Sphingomonas azotifigens NBRC 15497: 7 reactions and 7 genes.
The model file names no subsystems; reactions are grouped by the subsystem or pathway that their identifiers have in BiGG, VMH, KEGG or MetaCyc, so a group may be only a fragment of its pathway.

1. Benzoylsuccinyl-CoA thiolase
   Coenzyme A + 4 H+ + O-Succinylbenzoyl-CoA ⇌ Succinyl-CoA + Benzoyl-CoA  (cytosol)

2. Succinyl:4-hydroxybenzoate CoA transferase
   4-Hydroxybenzoate + Succinyl-CoA ⇌ Succinate + 4 hydroxybenoyl CoA  (cytosol)

3. 4-hydroxybenzoylCoA reducatse
   6 H+ + 4 hydroxybenoyl CoA + Ferredoxin (reduced form 4:2) → H2O + Benzoyl-CoA + Ferredoxin (oxidized form 4:2)  (cytosol)
   Genes: WP_084582081.1 and WP_084583203.1 and WP_084583204.1

4. Benzyl alcohol dehydrogenase, EC 1.1.1.90
   Nicotinamide adenine dinucleotide + Benzyl alcohol ⇌ H+ + Nicotinamide adenine dinucleotide - reduced + Benzaldehyde  (cytosol)
   Genes: WP_084584505.1

5. Benzaldehyde dehydrogenase, EC 1.2.1.29
   H2O + Nicotinamide adenine dinucleotide + Benzaldehyde → 2 H+ + Nicotinamide adenine dinucleotide - reduced + Benzoate  (cytosol)
   Genes: WP_084583495.1 or WP_084584506.1

6. P-cresol transport vis diffusion (extra-organism to periplasm)
   P-Cresol [periplasm] ⇌ P-Cresol [extracellular space]

7. VNDH 2, EC 1.2.1.64
   H2O + Nicotinamide adenine dinucleotide + 4-Hydroxybenzaldehyde → 4-Hydroxybenzoate + 2 H+ + Nicotinamide adenine dinucleotide - reduced  (cytosol)
   Genes: WP_084583012.1 or WP_084583495.1

Genes: WP_084582081.1, WP_084583203.1, WP_084583204.1, WP_084584505.1, WP_084583495.1, WP_084584506.1, WP_084583012.1

Subsystem: Aromatic Compound degradation